Gluconeogenesis in Marinobacter antarcticus

Class: Carbohydrate biosynthesis. Proteins placed by automatic annotation (unreviewed entries).

Member: pyruvate, water dikinase (EC 2.7.9.2). Genes: SAMN05216369_1906 (A0A1M6S8J7)
  pyruvate + ATP + H2O = phosphoenolpyruvate + AMP + phosphate + 2 H(+) [RHEA:11364]
Member: glucose-6-phosphate isomerase (EC 5.3.1.9). Genes: pgi (SAMN05216369_0033, A0A1M6P274)
  alpha-D-glucose 6-phosphate = beta-D-fructose 6-phosphate [RHEA:11816]
Member: triose-phosphate isomerase (EC 5.3.1.1). Genes: tpiA (SAMN05216369_1098, A0A1M6QSB8)
  D-glyceraldehyde 3-phosphate = dihydroxyacetone phosphate [RHEA:18585]
Member: phosphoenolpyruvate carboxykinase (ATP) (EC 4.1.1.49). Genes: pckA (SAMN05216369_0784, A0A1M6QAB5)
  oxaloacetate + ATP = phosphoenolpyruvate + ADP + CO2 [RHEA:18617]
